Ribosome biogenesis in eukaryotes - Acinetobacter cumulans
KEGG pathway acum03008
Organism: Acinetobacter cumulans (Prokaryotes > Bacteria > other Gammaproteobacteria > Acinetobacter)
Genes are placed on KEGG's reference pathway by orthology. The organism may not use every step.
Class: Genetic Information Processing > Translation

Ribosomes are the cellular factories responsible for making proteins. In eukaryotes, ribosome biogenesis involves the production and correct assembly of four rRNAs and about 80 ribosomal proteins. It requires hundreds of factors not present in the mature particle. In the absence of these proteins, ribosome biogenesis is stalled and cell growth is terminated even under optimal growth conditions. The primary pre-rRNA transcript is assembled into the 90S pre-ribosome, which contains both 40S and 60S assembly factors. Within this complex, the pre-rRNA is cleaved. pre-60S ribosomes are subjected to several sequential processing steps in the nucleoplasm involving numerous assembly intermediates before it is exported to the cytoplasm and matured into the 60S ribosomal subunit. The pre-40S ribosome is matured to the small ribosomal subunit in the cytoplasm by cleavage.

## Genes
* C9E88_014880: ribonuclease III [K03685; EC 3.1.26.3]
* C9E88_006690: oligoribonuclease [K13288; EC 3.1.-.-]
